Isopentenyl diphosphate biosynthesis via mevalonate pathway in Lactiplantibacillus xiangfangensis

Class: Isoprenoid biosynthesis. Proteins placed by automatic annotation (unreviewed entries).

Other members. Genes: IV64_GL000578 (A0A0R2M3E1), IV64_GL000580 (A0A0R2M909)
